MapMan bin: Enzyme classification > EC_3 hydrolases > EC_3.6 hydrolase acting on acid anhydride
Species: Oryza sativa ssp. japonica
Database: MapMan bin assignment (PLAZA 5.0)
Identifier: 50.3.6
Parent bin: Enzyme classification > EC_3 hydrolases

Genes assigned to this bin (28):
LOC107277224, LOC4325146, LOC4325904, LOC4329363, LOC4330712, LOC4332685, LOC4335533, LOC4336398, LOC4339999, LOC4340074, LOC4340703, LOC4341789, LOC4344315, LOC4344352, LOC4346295, LOC4348384, LOC4348803, LOC4349630, LOC4349643, LOC4349645, LOC4350420, LOC4350421, LOC4351354, LOC4351367, LOC4351835,
LOC9270866, Os09g0246250, Os12g0123600
